Path2Models BMID000000142248: Aflatoxin biosynthesis
Organism: Dehalobacter sp. DCA
1 reaction and 4 genes.
The model assigns no subsystems; reactions are grouped by the KEGG pathway of their KEGG reaction, so a group may be only a fragment of its pathway. Arrows are two-way because the pipeline did not curate directions.

1. Acetyl-CoA:carbon-dioxide ligase (ADP-forming) (MNXR358_i), EC 6.4.1.2
   H(+) + malonyl-CoA(5-) + ADP + phosphate <-> acetyl-CoA(4-) + ATP + bicarbonate  (intracellular)
   Genes: DHBDCA_p2705 or DHBDCA_p2706 or DHBDCA_p2707 or DHBDCA_p2709

Genes: DHBDCA_p2705, DHBDCA_p2706, DHBDCA_p2707, DHBDCA_p2709